Target: Myh9
Organism: Rattus norvegicus (translated from human by orthology)
Identifier: A0A8J8XU90

Regulation collected from pathway and interaction resources:
S100a4 (Protein S100-A4) inhibits Myh9 [BioGRID, DIP, HINT, HPRD, IntAct, SIGNOR; PMID 37509135, 20421509, 22483112, 22460785, 24830809, 33961781, 15289939, 9405067, 31837246, 16707441]
Prkca acts on Myh9 [Adhesome, BEL-Large-Corpus, Kinexus, NetworKIN, PhosphoNetworks, PhosphoSite, iPTMnet, phosphoELM; PMID 1899200, 91113708, 9545325, 17570479, 17567956, 21316371, 25544611, 29208598, 15212693]
Csnk2a1 (Casein kinase II subunit alpha) activates Myh9 [HPRD, PhosphoSite, SIGNOR, iPTMnet, phosphoELM; PMID 18971378, 19826041, 22123909, 24462114, 30087119, 30267961, 17567956, 21316371]
Trpm7 (Transient receptor potential cation channel subfamily M member 7) acts on Myh9 [Adhesome, Kinexus, PhosphoSite, SPIKE, TRIP, iPTMnet, phosphoELM; PMID 16407977, 18394644, 18675813]
A0A0G2K8Y1 acts on Myh9 [PhosphoPoint, SPIKE; PMID 14743216, 17145710]
A6IC17 acts on Myh9 [PhosphoPoint, SPIKE; PMID 14743216, 17145710]
A6IIB5 acts on Myh9 [PhosphoPoint, SPIKE; PMID 14743216, 17145710]
Chuk acts on Myh9 [PhosphoPoint, SPIKE; PMID 14743216, 17145710]
Dlc1 inhibits Myh9 [SIGNOR; PMID 26977077]
Riok1 activates Myh9 [SIGNOR; PMID 39488790]
Spc25 (Kinetochore protein Spc25) activates Myh9 [SIGNOR; PMID 39488790]
Src (Proto-oncogene tyrosine-protein kinase Src) acts on Myh9 [PhosphoSite, iPTMnet; PMID 25635050]
Signalling regulators without a cited paper, each acts on Myh9: Csnk2b [PhosphoSite]; Prkcb, Prkcd, Prkce, Prkcg [PhosphoSite, phosphoELM]
A0A0G2JSI8 regulates transcription of Myh9 [HTRIdb; PMID 20610535]
Foxp3 regulates transcription of Myh9 [HTRIdb; PMID 20554955]
Runx1 induces transcription of Myh9 [Pavlidis2021, ReMap, DoRothEA confidence D; PMID 22898599]
Tfe3 induces transcription of Myh9 [SIGNOR; PMID 11467950]
Tfec (Transcription factor EC) induces transcription of Myh9 [SIGNOR; PMID 11467950]
Usf2 induces transcription of Myh9 [RegNetwork, SIGNOR, TRED, TRRUST, DoRothEA confidence A; PMID 11467950]
Binding partners, no direction known: A0A8I5Y5L2 [Adhesome, SPIKE; PMID 20936779]; Actb [Adhesome, KEGG, Wang; PMID 10592173]; Ascc2 [HPRD, SPIKE; PMID 16169070]; Cxcr4 [HPRD, SPIKE; PMID 12421915, 17145710]; Grb2 [Adhesome, HINT, IntAct, Lit-BM-17, SPIKE; PMID 20936779, 12577067, 24189400, 17145710]; Hsp90ab1 [HINT, SPIKE; PMID 16263121, 26496610, 17145710]; Myh10 [HINT, HPRD; PMID 16596254, 26496610, 36929633]; Myh9 [DIP, IntAct; PMID 22483112]; Myl12b [HINT, KEGG, Wang; PMID 33961781, 35271311]; Myl9 [HINT, HPRD, SPIKE, Wang; PMID 35271311, 16169070]; Myom1 [Adhesome, HPRD; PMID 7588733]; Ptpn6 [Adhesome, HPRD; PMID 12705885]; Svil [Adhesome, HPRD; PMID 17925381, 12202484]; Ywhaz [Lit-BM-17, SPIKE; PMID 20618440, 20936779]